# Solute transport > channels > MIP family > X-intrinsic protein (XIP)

Organism: Gossypium hirsutum
Source: MapMan bin assignment (PLAZA 5.0)

Genes assigned to this bin (6):
Gohir.D12G032400, Gohir.D12G032300, Gohir.A01G163100, Gohir.D01G155300, Gohir.A12G039900, Gohir.A12G040000

Identifier: 24.3.1.5
Parent bin: Solute transport > channels > MIP family
